# Propanoate metabolism - Drosophila grimshawi
KEGG pathway dgr00640
Organism: Drosophila grimshawi (Eukaryotes > Animals > Insects > Diptera)
Projected from a reference pathway through KEGG orthologs, so not all of it need apply to this organism.
Class: Metabolism > Carbohydrate metabolism

Malonate semialdehyde pathway, propanoyl-CoA => acetyl-CoA (module M00013, complete in this genome):
1. Propanoyl-CoA <=> Propenoyl-CoA. Electron-transferring flavoprotein + Propanoyl-CoA <=> Reduced electron-transferring flavoprotein + Propenoyl-CoA (R04432, EC 1.3.8.1). Catalysed by butyryl-CoA dehydrogenase: Arc42 (6567774), 6568364. Alternatively: Propanoyl-CoA + Oxygen <=> Propenoyl-CoA + Hydrogen peroxide (R12356, EC 1.3.3.6). Catalysed by acyl-CoA oxidase: 6559236, 6559386, Acox57D-d (6559387), 6559975, ACOX1 (6560814), Acox3 (6561650), 6564606, 6566992.
2. Propenoyl-CoA <=> 3-Hydroxypropionyl-CoA. 3-Hydroxypropionyl-CoA <=> Propenoyl-CoA + H2O (R03045, EC 4.2.1.17). Catalysed by enoyl-CoA hydratase: Echs1 (6560501); enoyl-CoA hydratase / long-chain 3-hydroxyacyl-CoA dehydrogenase: Mtpalpha (6561593).
3. 3-Hydroxypropionyl-CoA => 3-Hydroxypropanoate. 3-Hydroxypropanoate + CoA <=> 3-Hydroxypropionyl-CoA + H2O (R03158, EC 3.1.2.4). Catalysed by 3-hydroxyisobutyryl-CoA hydrolase: Hibch (6568518).
4. 3-Hydroxypropanoate <=> 3-Oxopropanoate. 3-Hydroxypropanoate + NAD+ <=> 3-Oxopropanoate + NADH + H+ (R01608, EC 1.1.1.59). Catalysed by 3-hydroxyisobutyrate/3-hydroxypropionate dehydrogenase: 6559410.
5. 3-Oxopropanoate => Acetyl-CoA. 3-Oxopropanoate + CoA + NAD+ <=> Acetyl-CoA + CO2 + NADH + H+ (R00705, EC 1.2.1.18, 1.2.1.27). Catalysed by malonate-semialdehyde dehydrogenase (acetylating) / methylmalonate-semialdehyde dehydrogenase: 6566291. Alternatively: 3-Oxopropanoate + CoA + NADP+ <=> Acetyl-CoA + CO2 + NADPH + H+ (R00706, EC 1.2.1.18). Catalysed by malonate-semialdehyde dehydrogenase (acetylating) / methylmalonate-semialdehyde dehydrogenase: 6566291.

Further reactions:
* Propanoyl-CoA <=> Propionyladenylate. Propionyladenylate + CoA <=> AMP + Propanoyl-CoA (R00926, EC 6.2.1.1, 6.2.1.17). Catalysed by acetyl-CoA synthetase: AcCoAS (6556453); propionyl-CoA synthetase: 6563444.
* Propionyladenylate <=> Propanoate. ATP + Propanoate <=> Diphosphate + Propionyladenylate (R01354, EC 6.2.1.1, 6.2.1.17). Catalysed by acetyl-CoA synthetase: AcCoAS; propionyl-CoA synthetase: 6563444.
* Thiamin diphosphate + 2-Oxobutanoate => 2-(alpha-Hydroxypropyl)thiamine diphosphate. 2-Oxobutanoate + Thiamin diphosphate <=> 2-(alpha-Hydroxypropyl)thiamine diphosphate + CO2 (R10996, EC 1.2.4.4). Catalysed by 2-oxoisovalerate dehydrogenase E1 component subunit alpha: BckdhA (6563019); 2-oxoisovalerate dehydrogenase E1 component subunit beta: BckdhB (6566428).
* 2-(alpha-Hydroxypropyl)thiamine diphosphate + Enzyme N6-(lipoyl)lysine <=> Enzyme N6-(S-propyldihydrolipoyl)lysine + Thiamin diphosphate (R10997, EC 1.2.4.4). Catalysed by 2-oxoisovalerate dehydrogenase E1 component subunit alpha: BckdhA; 2-oxoisovalerate dehydrogenase E1 component subunit beta: BckdhB.
* Enzyme N6-(S-propyldihydrolipoyl)lysine => Enzyme N6-(dihydrolipoyl)lysine + Propanoyl-CoA. Propanoyl-CoA + Enzyme N6-(dihydrolipoyl)lysine <=> CoA + Enzyme N6-(S-propyldihydrolipoyl)lysine (R10998, EC 2.3.1.168). Catalysed by 2-oxoisovalerate dehydrogenase E2 component (dihydrolipoyl transacylase): Dbct (6565606).
* Enzyme N6-(dihydrolipoyl)lysine => Enzyme N6-(lipoyl)lysine. Enzyme N6-(dihydrolipoyl)lysine + NAD+ <=> Enzyme N6-(lipoyl)lysine + NADH + H+ (R07618, EC 1.8.1.4). Catalysed by dihydrolipoyl dehydrogenase: 6558017.
* beta-Alanine <=> 3-Oxopropanoate. beta-Alanine + 2-Oxoglutarate <=> 3-Oxopropanoate + L-Glutamate (R00908, EC 2.6.1.19). Catalysed by 4-aminobutyrate aminotransferase / (S)-3-amino-2-methylpropionate transaminase: Gabat (6558046).
* Acetyl-CoA => Malonyl-CoA. ATP + Acetyl-CoA + HCO3- <=> ADP + Orthophosphate + Malonyl-CoA (R00742, EC 6.4.1.2). Catalysed by acetyl-CoA carboxylase / biotin carboxylase 1: ACC (6559407).
* (S)-Methylmalonate semialdehyde => Propanoyl-CoA. (S)-Methylmalonate semialdehyde + CoA + NAD+ <=> Propanoyl-CoA + CO2 + NADH + H+ (R00935, EC 1.2.1.27). Catalysed by malonate-semialdehyde dehydrogenase (acetylating) / methylmalonate-semialdehyde dehydrogenase: 6566291.
* Succinate <=> Succinyl-CoA. GTP + Succinate + CoA <=> GDP + Orthophosphate + Succinyl-CoA (R00432, EC 6.2.1.4). Catalysed by succinyl-CoA synthetase alpha subunit: Scsalpha1 (6558392), Scsalpha2 (6564670); succinyl-CoA synthetase beta subunit: ScsbetaG (6557334), ScsbetaA (6567958).
* 2-Hydroxybutanoic acid <=> 2-Oxobutanoate. 2-Hydroxybutanoic acid + NAD+ <=> 2-Oxobutanoate + NADH + H+ (R01000, EC 1.1.1.27). Catalysed by L-lactate dehydrogenase: 116804974, 6557546.

Modules complete in this genome:
* Malonate semialdehyde pathway, propanoyl-CoA => acetyl-CoA (M00013)
